Thiamine metabolism in Edwardsiella tarda FL95 01
Subsystem of AGORA2 Edwardsiella tarda FL95 01, a genome-scale metabolic model of Edwardsiella tarda FL95 01, version 2.01. It holds 8 reactions and 6 genes.

- 5-amino-1-(5-phospho-D-ribosyl)imidazole + H2O -> 4-Amino-5-hydroxymethyl-2-methylpyrimidine + glycolaldehyde + 0.5 O2 + phosphate in the cytosol. 4-amino-5-hydroxymethyl-2-methylpyrimidine synthetase, encoded by Edwardsiella_tarda_FL95_01__.RAST.CDS.3108.
- 4-Amino-5-hydroxymethyl-2-methylpyrimidine + ATP -> 4-Amino-2-methyl-5-phosphomethylpyrimidine + ADP + H+ in the cytosol. hydroxymethylpyrimidine kinase (ATP) (EC 2.7.1.49), encoded by Edwardsiella_tarda_FL95_01__.RAST.CDS.2353.
- 4-Amino-2-methyl-5-phosphomethylpyrimidine + ATP -> 2-Methyl-4-amino-5-hydroxymethylpyrimidine diphosphate + ADP in the cytosol. phosphomethylpyrimidine kinase (EC 2.7.4.7), encoded by Edwardsiella_tarda_FL95_01__.RAST.CDS.2353.
- 2-Methyl-4-amino-5-hydroxymethylpyrimidine diphosphate + 4-Methyl-5-(2-phosphoethyl)-thiazole + H+ -> Diphosphate + Thiamin monophosphate in the cytosol. thiamine-phosphate diphosphorylase (EC 2.5.1.3), encoded by Edwardsiella_tarda_FL95_01__.RAST.CDS.2488.
- ATP + Thiamin monophosphate -> ADP + Thiamine diphosphate in the cytosol. thiamine-phosphate kinase (EC 2.7.4.16), encoded by Edwardsiella_tarda_FL95_01__.RAST.CDS.2429.
- 4-Methyl-5-(2-hydroxyethyl)-thiazole + ATP -> 4-Methyl-5-(2-phosphoethyl)-thiazole + ADP + H+ in the cytosol. hydroxyethylthiazole kinase (EC 2.7.1.50), encoded by Edwardsiella_tarda_FL95_01__.RAST.CDS.2354.
- ATP + L-cysteine + 1-deoxy-D-xylulose 5-phosphate + L-tyrosine -> 4-Hydroxy-benzyl alcohol + 4-Methyl-5-(2-phosphoethyl)-thiazole + L-alanine + AMP + CO2 + H2O + H+ + Diphosphate in the cytosol. thiazole phosphate synthesis, no gene assigned.
- ATP + Thiamin -> ADP + H+ + Thiamin monophosphate in the cytosol. thiamine kinase (EC 2.7.1.89), encoded by Edwardsiella_tarda_FL95_01__.RAST.CDS.1854.

Genes: Edwardsiella_tarda_FL95_01__.RAST.CDS.3108, Edwardsiella_tarda_FL95_01__.RAST.CDS.2354, Edwardsiella_tarda_FL95_01__.RAST.CDS.2353, Edwardsiella_tarda_FL95_01__.RAST.CDS.1854, Edwardsiella_tarda_FL95_01__.RAST.CDS.2429, Edwardsiella_tarda_FL95_01__.RAST.CDS.2488